Organism: Salvia bowleyana
Source: MapMan bin assignment (PLAZA 5.0)

Genes assigned to this bin (1):
- SalBow6G2115

MapMan bin: Cellular respiration > tricarboxylic acid cycle > succinate dehydrogenase complex > components > component SDH6
Identifier: 2.3.6.1.6
Parent bin: Cellular respiration > tricarboxylic acid cycle > succinate dehydrogenase complex > components
